Organism: Comamonas thiooxydans. Proteins placed by automatic annotation (unreviewed entries).

Member: apolipoprotein N-acyltransferase (EC 2.3.1.269). Genes: lnt (P608_13025, A0A0E3BX48)
  N-terminal S-1,2-diacyl-sn-glyceryl-L-cysteinyl-[lipoprotein] + a glycerophospholipid = N-acyl-S-1,2-diacyl-sn-glyceryl-L-cysteinyl-[lipoprotein] + a 2-acyl-sn-glycero-3-phospholipid + H(+) [RHEA:48228]

Pathway: lipoprotein biosynthesis (N-acyl transfer) (protein modification) in Comamonas thiooxydans.
